Organism: Chlamydomonas reinhardtii
Source: MapMan bin assignment (MapMan 3, JGI v5.5)

Organisation;signalling (1):
- CHLRE_02g115250v5 (uncharacterized protein)

MapMan bin: "development > unspecified;cell > motility > eukaryotes > basal bodies;cell
Parent bin: "development > unspecified;cell > motility > eukaryotes
Child terms with annotated genes: "development > unspecified;cell > motility > eukaryotes > basal bodies;cell > organisation;signalling (1)
